Porphyrin metabolism - Sutcliffiella cohnii
KEGG pathway bcoh00860
Organism: Sutcliffiella cohnii (Prokaryotes > Bacteria > Bacilli > Sutcliffiella)
Genes are placed on KEGG's reference pathway by orthology. The organism may not use every step.
Only part of this genome's gene assignments is listed here.
Class: Metabolism > Metabolism of cofactors and vitamins

Reactions:
* Cobalt-factor III => Cobalt-precorrin 4. S-Adenosyl-L-methionine + Cobalt-factor III + Reduced acceptor <=> S-Adenosyl-L-homocysteine + Cobalt-precorrin 4 + Acceptor (R11580, EC 2.1.1.272). Catalysed by precorrin-3B C17-methyltransferase / cobalt-factor III methyltransferase: BC6307_24120.
* Precorrin 3B => Precorrin 4. S-Adenosyl-L-methionine + Precorrin 3B <=> S-Adenosyl-L-homocysteine + Precorrin 4 (R05180, EC 2.1.1.131). Catalysed by precorrin-3B C17-methyltransferase / cobalt-factor III methyltransferase: BC6307_24120.
* (S)-4-Amino-5-oxopentanoate => 5-Aminolevulinate. 5-Aminolevulinate <=> (S)-4-Amino-5-oxopentanoate (R02272, EC 5.4.3.8). Catalysed by glutamate-1-semialdehyde 2,1-aminomutase: BC6307_16425.
* Coproporphyrinogen III => Protoporphyrinogen IX. Coproporphyrinogen III + 2 S-Adenosyl-L-methionine <=> Protoporphyrinogen IX + 2 CO2 + 2 L-Methionine + 2 5'-Deoxyadenosine (R06895, EC 1.3.98.3). Catalysed by oxygen-independent coproporphyrinogen III oxidase: BC6307_03860.
* Fe2+ => Fe3+. Oxygen + 4 Fe2+ + 4 H+ <=> 4 Fe3+ + 2 H2O (R00078, EC 1.16.3.1). Catalysed by bacterioferritin: BC6307_05185.
* Heme => Heme O. Heme + H2O + trans,trans-Farnesyl diphosphate <=> Heme O + Diphosphate (R07411, EC 2.5.1.141). Catalysed by heme o synthase: BC6307_01930.
* Heme O => Heme A. Heme O + H2O + 2 Acceptor <=> Heme A + 2 Reduced acceptor (R07412, EC 1.17.99.9). Catalysed by heme a synthase: BC6307_13290.
* Heme => 5-Oxo-delta-bilirubin + Fe2+. Heme + 5 Reduced acceptor + 4 Oxygen <=> 5-Oxo-delta-bilirubin + Fe2+ + Formaldehyde + 5 Acceptor + 4 H2O (R10468, EC 1.14.99.48). Catalysed by heme oxygenase (staphylobilin-producing): BC6307_02495.
